Organism: Thioflavicoccus mobilis 8321, genome GCF_000327045.1 (Gammaproteobacteria); 10 of 10 orthologous groups of one pathway present.

- PyrB, Asparta (COG0540; Hte carbamoyltransferase, catalytic subunit): THIMO_RS12240 (WP_015281413.1, 328 aa)
- PyrC, Dihydroorotase (COG0418; EC 3.5.2.3): THIMO_RS10915 (WP_015281160.1, 347 aa)
  (S)-dihydroorotate + H2O = N-carbamoyl-L-aspartate + H(+)
- AllB, Dihydroorotase (COG0044; EC 3.5.2.3): THIMO_RS12245 (WP_015281414.1, 434 aa)
  (S)-dihydroorotate + H2O = N-carbamoyl-L-aspartate + H(+)
- PyrD, Dihydroorotate dehydrogenase (COG0167; EC 1.3.5.2): THIMO_RS06735 (WP_015280341.1, 337 aa), THIMO_RS17465 (WP_041603860.1, 314 aa)
  (S)-dihydroorotate + a quinone = orotate + a quinol
- PyrE, Orotate phosphoribosyltransferase (COG0461; EC 2.4.2.10): THIMO_RS03570 (WP_015279730.1, 219 aa)
  orotidine 5'-phosphate + diphosphate = orotate + 5-phospho-alpha-D-ribose 1-diphosphate
- PyrF, Orotidine-5'-phosphate decarboxylase (COG0284; EC 4.1.1.23): THIMO_RS08170 (WP_041604262.1, 233 aa)
  orotidine 5'-phosphate + H(+) = UMP + CO2
- Adk, Adenylate kinase (COG0563; EC 2.7.4.3): THIMO_RS04045 (WP_015279826.1, 219 aa)
  AMP + ATP = 2 ADP
- PyrH, Uridylate kinase (COG0528; EC 2.7.4.22): THIMO_RS03455 (WP_015279707.1, 240 aa)
  UMP + ATP = UDP + ADP
- Ndk, Nucleoside diphosphate kinase (COG0105; EC 2.7.4.6): THIMO_RS09060 (WP_015280801.1, 142 aa)
  (1) a ribonucleoside 5'-diphosphate + ATP = a ribonucleoside 5'-triphosphate + ADP. (2) a 2'-deoxyribonucleoside 5'-diphosphate + ATP = a 2'-deoxyribonucleoside 5'-triphosphate + ADP
- PyrG, CTP synthase (UTP-ammonia lyase) (COG0504; EC 6.3.4.2): THIMO_RS06325 (WP_015280260.1, 548 aa)
  UTP + L-glutamine + ATP + H2O = CTP + L-glutamate + ADP + phosphate + 2 H(+)

Pathway or system: Pyrimidine biosynthesis.
